Xylene degradation - Mycolicibacterium tokaiense
KEGG pathway mty00622
Organism: Mycolicibacterium tokaiense (Prokaryotes > Bacteria > Actinomycetota > Mycolicibacterium)
Genes are placed on KEGG's reference pathway by orthology. The organism may not use every step.
Class: Metabolism > Xenobiotics biodegradation and metabolism

Xylene degradation, xylene => methylbenzoate (module M00537, partly present)
Step 1: p-Xylene => 4-Methylbenzyl alcohol. Reaction R05288. No gene is listed for this step.
Step 2: 4-Methylbenzyl alcohol => p-Tolualdehyde. 4-Methylbenzyl alcohol + NAD+ <=> p-Tolualdehyde + NADH + H+ (R05282, EC 1.1.1.90). Catalysed by aryl-alcohol dehydrogenase: MTOK_38070.
Step 3: p-Tolualdehyde => Toluate. p-Tolualdehyde + NADP+ + H2O <=> Toluate + NADPH + H+ (R05289, EC 1.2.1.28). Catalysed by benzaldehyde dehydrogenase (NAD): MTOK_23830.
Step 4: New starting compound: o-Xylene => 2-Methylbenzyl alcohol. Reaction R05442. No gene is listed for this step.
Step 5: 2-Methylbenzyl alcohol => 2-Methylbenzaldehyde. 2-Methylbenzyl alcohol + NAD+ <=> 2-Methylbenzaldehyde + NADH + H+ (R05348, EC 1.1.1.90). Catalysed by aryl-alcohol dehydrogenase: MTOK_38070.
Step 6: 2-Methylbenzaldehyde => o-Toluate. 2-Methylbenzaldehyde + NADP+ + H2O <=> o-Toluate + NADPH + H+ (R05663, EC 1.2.1.28). Catalysed by benzaldehyde dehydrogenase (NAD): MTOK_23830.
Step 7: New starting compound: m-Xylene => 3-Methylbenzyl alcohol. Reaction R05443. No gene is listed for this step.
Step 8: 3-Methylbenzyl alcohol => 3-Methylbenzaldehyde. 3-Methylbenzyl alcohol + NAD+ <=> 3-Methylbenzaldehyde + NADH + H+ (R05347, EC 1.1.1.90). Catalysed by aryl-alcohol dehydrogenase: MTOK_38070.
Step 9: 3-Methylbenzaldehyde => m-Methylbenzoate. 3-Methylbenzaldehyde + NADP+ + H2O <=> m-Methylbenzoate + NADPH + H+ (R05664, EC 1.2.1.28). Catalysed by benzaldehyde dehydrogenase (NAD): MTOK_23830.

Further reactions
2-Hydroxy-2,4-pentadienoate => 4-Hydroxy-2-oxopentanoate. 2-Hydroxy-2,4-pentadienoate + H2O <=> 4-Hydroxy-2-oxopentanoate (R02601, EC 4.2.1.80). Catalysed by 2-keto-4-pentenoate hydratase: MTOK_22740.
4-Hydroxy-2-oxopentanoate => Pyruvate + Acetaldehyde. Acetaldehyde + Pyruvate <=> 4-Hydroxy-2-oxopentanoate (R00750, EC 4.1.3.39). Catalysed by 4-hydroxy 2-oxovalerate aldolase: MTOK_07660, bphI-2 (MTOK_22760).
Acetaldehyde <=> Acetyl-CoA. Acetaldehyde + CoA + NAD+ <=> Acetyl-CoA + NADH + H+ (R00228, EC 1.2.1.10). Catalysed by acetaldehyde dehydrogenase: MTOK_07650, mhpF (MTOK_22750).
